Lelliottia_amnigena_S32_bc32_testmultiplegenomes (TheMEMOLab/SalmonMicrobialGenomeAtlas_SMGA): Terpenoid backbone biosynthesis
Organism: Lelliottia amnigena
14 reactions and 15 genes.

1. 1-deoxy-D-xylulose 5-phosphate synthase, EC 2.2.1.7
   Glyceraldehyde 3-phosphate + H+ + Pyruvate -> CO2 + 1-deoxy-D-xylulose 5-phosphate  (cytosol)
   Genes: Lelliottia_amnigena_S32_bc32__testmultiplegenomes.RAST.CDS.1506 or Lelliottia_amnigena_S32_bc32__testmultiplegenomes.RAST.CDS.1507 or Lelliottia_amnigena_S32_bc32__testmultiplegenomes.RAST.CDS.1505

2. 1-deoxy-D-xylulose reductoisomerase, reversible
   1-deoxy-D-xylulose 5-phosphate + H+ + NADPH <-> 2-C-methyl-D-erythritol 4-phosphate + NADP+  (cytosol)
   Genes: Lelliottia_amnigena_S32_bc32__testmultiplegenomes.RAST.CDS.1664 or Lelliottia_amnigena_S32_bc32__testmultiplegenomes.RAST.CDS.1663 or Lelliottia_amnigena_S32_bc32__testmultiplegenomes.RAST.CDS.1665

3. 2-C-methyl-D-erythritol 4-phosphate cytidylyltransferase, EC 2.7.7.60
   2-C-methyl-D-erythritol 4-phosphate + CTP + H+ -> 4-(cytidine 5-diphospho)-2-C-methyl-D-erythritol + Diphosphate  (cytosol)
   Genes: Lelliottia_amnigena_S32_bc32__testmultiplegenomes.RAST.CDS.3936

4. 4-(cytidine 5-diphospho)-2-C-methyl-D-erythritol kinase, EC 2.7.1.148
   4-(cytidine 5-diphospho)-2-C-methyl-D-erythritol + ATP -> 2-phospho-4-(cytidine 5-diphospho)-2-C-methyl-D-erythritol + ADP + H+  (cytosol)
   Genes: Lelliottia_amnigena_S32_bc32__testmultiplegenomes.RAST.CDS.5191

5. 2-C-methyl-D-erythritol 2,4-cyclodiphosphate synthase, EC 4.6.1.12
   2-phospho-4-(cytidine 5-diphospho)-2-C-methyl-D-erythritol -> 2-C-methyl-D-erythritol 2,4-cyclodiphosphate + CMP  (cytosol)
   Genes: Lelliottia_amnigena_S32_bc32__testmultiplegenomes.RAST.CDS.3937 or Lelliottia_amnigena_S32_bc32__testmultiplegenomes.RAST.CDS.3938

6. 2C-methyl-D-erythritol 2,4 cyclodiphosphate dehydratase
   2-C-methyl-D-erythritol 2,4-cyclodiphosphate + NADH -> 1-hydroxy-2-methyl-2-(E)-butenyl 4-diphosphate + H2O + NAD+  (cytosol)

7. 1-hydroxy-2-methyl-2-(E)-butenyl 4-diphosphate reductase (dmpp), EC 1.17.1.2
   1-hydroxy-2-methyl-2-(E)-butenyl 4-diphosphate + H+ + NADH -> Dimethylallyl diphosphate + H2O + NAD+  (cytosol)
   Genes: Lelliottia_amnigena_S32_bc32__testmultiplegenomes.RAST.CDS.1830 or Lelliottia_amnigena_S32_bc32__testmultiplegenomes.RAST.CDS.1831

8. isopentenyl-diphosphateNAD(P)+ oxidoreductase
   1-hydroxy-2-methyl-2-(E)-butenyl 4-diphosphate + H+ + NADPH -> H2O + Isopentenyl diphosphate + NADP+  (cytosol)
   Genes: Lelliottia_amnigena_S32_bc32__testmultiplegenomes.RAST.CDS.1831 or Lelliottia_amnigena_S32_bc32__testmultiplegenomes.RAST.CDS.1830

9. geranylgeranyltranstransferase, EC 2.5.1.81
   2-trans,6-trans,10-trans-geranylgeranyl diphosphate(3-) + Isopentenyl diphosphate -> all-trans-Pentaprenyl diphosphate + Diphosphate  (cytosol)
   Genes: Lelliottia_amnigena_S32_bc32__testmultiplegenomes.RAST.CDS.3364

10. trans-pentaprenyltranstransferase, EC 2.5.1.-
   Isopentenyl diphosphate + all-trans-Pentaprenyl diphosphate -> all-trans-Hexaprenyl diphosphate + Diphosphate  (cytosol)
   Genes: Lelliottia_amnigena_S32_bc32__testmultiplegenomes.RAST.CDS.3364

11. trans-hexaprenyltranstransferase, EC 2.5.1.-
   all-trans-Hexaprenyl diphosphate + Isopentenyl diphosphate -> all-trans-Heptaprenyl diphosphate + Diphosphate  (cytosol)
   Genes: Lelliottia_amnigena_S32_bc32__testmultiplegenomes.RAST.CDS.3364

12. di-trans,poly-cis-Decaprenyl-diphosphate:isopentenyl-diphosphate
   7 Isopentenyl diphosphate + trans,trans,cis-Geranylgeranyl diphosphate -> 7 Diphosphate + Undecaprenyl diphosphate  (cytosol)

13. 1-Deoxy-D-xylulose kinase, EC 2.7.1
   ATP + 1-deoxy-D-xylulose -> ADP + 1-deoxy-D-xylulose 5-phosphate + H+  (cytosol)
   Genes: Lelliottia_amnigena_S32_bc32__testmultiplegenomes.RAST.CDS.2400

14. solanesyl-diphosphate:4-hydroxybenzoate nonaprenyltransferase
   4-hydroxybenzoate + all-trans-Nonaprenyl diphosphate; solanesyl diphosphate <-> Nonaprenyl-4-hydroxybenzoate + Diphosphate  (cytosol)
   Genes: Lelliottia_amnigena_S32_bc32__testmultiplegenomes.RAST.CDS.2268

Genes: Lelliottia_amnigena_S32_bc32__testmultiplegenomes.RAST.CDS.5191, Lelliottia_amnigena_S32_bc32__testmultiplegenomes.RAST.CDS.1830, Lelliottia_amnigena_S32_bc32__testmultiplegenomes.RAST.CDS.1831, Lelliottia_amnigena_S32_bc32__testmultiplegenomes.RAST.CDS.1664, Lelliottia_amnigena_S32_bc32__testmultiplegenomes.RAST.CDS.1663, Lelliottia_amnigena_S32_bc32__testmultiplegenomes.RAST.CDS.1665, Lelliottia_amnigena_S32_bc32__testmultiplegenomes.RAST.CDS.1506, Lelliottia_amnigena_S32_bc32__testmultiplegenomes.RAST.CDS.1507, Lelliottia_amnigena_S32_bc32__testmultiplegenomes.RAST.CDS.1505, Lelliottia_amnigena_S32_bc32__testmultiplegenomes.RAST.CDS.2400, Lelliottia_amnigena_S32_bc32__testmultiplegenomes.RAST.CDS.3364, Lelliottia_amnigena_S32_bc32__testmultiplegenomes.RAST.CDS.3937, Lelliottia_amnigena_S32_bc32__testmultiplegenomes.RAST.CDS.3938, Lelliottia_amnigena_S32_bc32__testmultiplegenomes.RAST.CDS.3936, Lelliottia_amnigena_S32_bc32__testmultiplegenomes.RAST.CDS.2268